Organism: Vibrio inusitatus NBRC 102082. Proteins placed by automatic annotation (unreviewed entries).

Member: glucose-1-phosphate adenylyltransferase (EC 2.7.7.27). Genes: glgC2 (VIN01S_15590, A0A4Y3HUU2), glgC (VIN01S_17460, A0A4Y3HW04)
  alpha-D-glucose 1-phosphate + ATP + H(+) = ADP-alpha-D-glucose + diphosphate [RHEA:12120]
Member: starch synthase (EC 2.4.1.21). Genes: glgA (VIN01S_05540, A0A4Y3HSL8)
  [(1->4)-alpha-D-glucosyl](n) + ADP-alpha-D-glucose = [(1->4)-alpha-D-glucosyl](n+1) + ADP + H(+) [RHEA:18189]
Other members. Genes: glgB (VIN01S_14630, A0A4Y3HU39)

Pathway: glycogen biosynthesis (glycan biosynthesis) in Vibrio inusitatus NBRC 102082.
